# Sesquiterpenoid and triterpenoid biosynthesis - Nostoc cf. commune
KEGG pathway ncf00909
Organism: Nostoc cf. commune (Prokaryotes > Bacteria > Cyanobacteriota > Nostoc)
The steps and any description are KEGG's general ones. This genome's genes are matched to them by orthology.
Only part of this genome's gene assignments is listed here.
Class: Metabolism > Metabolism of terpenoids and polyketides

Sesquiterpenoids (C15 terpenoids) are a group of terpenoids consisting of three isoprene units. They are derive from farnesyl diphosphate (FPP) and can be cyclized to produce various skeletal structures. Sesquiterpenoid biosynthesis begins with the loss of diphosphate from FPP under the action of sesquiterpene synthesis enzymes, generating an allylic cation that is highly susceptible to intramolecular attacks. Cyclization of the farnesyl cation may take place onto either of the remaining double bonds with the result that 6-, 10-, or 11-membered rings may be formed. Many sesquiterpenoids have been isolated from plants, fungi, marine organisms, and Streptomyces species. This map shows a few examples of acyclic and cyclic sesquiterpenoids.

Reactions
  trans,trans-Farnesyl diphosphate => Presqualene diphosphate. 2 trans,trans-Farnesyl diphosphate <=> Diphosphate + Presqualene diphosphate (R00702, EC 2.5.1.21). Catalysed by farnesyl-diphosphate farnesyltransferase: ANSO36C_52700.
  Presqualene diphosphate => Squalene. Presqualene diphosphate + NADPH + H+ <=> Diphosphate + Squalene + NADP+ (R02872, EC 2.5.1.21). Catalysed by farnesyl-diphosphate farnesyltransferase: ANSO36C_52700.
  Squalene <=> Diploptene (R07322, EC 5.4.99.17). Catalysed by squalene-hopene/tetraprenyl-beta-curcumene cyclase: shc (ANSO36C_39840).
  Squalene => Diplopterol. Squalene + H2O <=> Diplopterol (R07323, EC 4.2.1.129). Catalysed by squalene-hopene/tetraprenyl-beta-curcumene cyclase: shc.
